# Redox homeostasis > thiol-based redox regulation > thioredoxin activities > F-type thioredoxin

Organism: Lotus japonicus
Source: MapMan bin assignment (MapMan store resource 543)

Genes assigned to this bin (1):
- lotjagi1g1v0486500

Identifier: 10.4.3.1
Parent bin: Redox homeostasis > thiol-based redox regulation > thioredoxin activities
